Glyoxylate cycle in Pseudoalteromonas peptidolytica F12-50-A1

Class: Carbohydrate metabolism. Proteins placed by automatic annotation (unreviewed entries).

Sub-pathway: (S)-malate from isocitrate
Step 2 of 2: malate synthase (EC 2.3.3.9). Genes: aceB (PPEP_b0698, A0A8I0N164)
  glyoxylate + acetyl-CoA + H2O = (S)-malate + CoA + H(+) [RHEA:18181]
